EMBL GEMs Ilyobacter polytropus DSM 2926: Citric Acid Cycle
Organism: Ilyobacter polytropus DSM 2926
7 reactions and 12 genes.
The model file names no subsystems; reactions are grouped by the subsystem or pathway that their identifiers have in BiGG, VMH, KEGG or MetaCyc, so a group may be only a fragment of its pathway.

reaction | equation | compartment | EC | gene rule | PMID
FUM: Fumarase | Fumarate + H2O <-> L-Malate | cytosol | 4.2.1.2 | WP_013388458.1 and WP_013388459.1 | -
SUCD1: Succinate dehydrogenase | FADH2 + Fumarate -> FAD + Succinate | cytosol | 1.3.5.1 | WP_013388080.1 | -
ACONT: Aconitase | Citrate <-> Isocitrate | cytosol | 4.2.1.3 | WP_013388527.1 | -
ACONTb: Aconitase (half-reaction B, Isocitrate hydro-lyase) | Cis-Aconitate + H2O <-> Isocitrate | cytosol | 4.2.1.3 | WP_013386747.1 or WP_013388527.1 | -
ACONTa: Aconitase (half-reaction A, Citrate hydro-lyase) | Citrate <-> Cis-Aconitate + H2O | cytosol | 4.2.1.3 | WP_013386747.1 or WP_013388527.1 | -
CITL: Citrate lyase | Citrate -> Acetate + Oxaloacetate | cytosol | 4.1.3.6 | (WP_013386755.1 and WP_013386757.1 and WP_013387016.1) or (WP_013386755.1 and WP_013386757.1 and WP_083789063.1) or (WP_013386755.1 and WP_013387016.1 and WP_013387017.1) or (WP_013386755.1 and WP_013387017.1 and WP_083789063.1) or (WP_013386757.1 and WP_013387015.1 and WP_013387016.1) or (WP_013386757.1 and WP_013387015.1 and WP_083789063.1) or (WP_013387015.1 and WP_013387016.1 and WP_013387017.1) or (WP_013387015.1 and WP_013387017.1 and WP_083789063.1) | -
CS: Citrate synthase | Acetyl-CoA + H2O + Oxaloacetate -> Citrate + CoA + H+ | cytosol | 2.3.3.3 | WP_013389210.1 | -

Genes: WP_013388527.1, WP_013386747.1, WP_013386755.1, WP_013386757.1, WP_013387016.1, WP_083789063.1, WP_013387017.1, WP_013387015.1, WP_013389210.1, WP_013388458.1, WP_013388459.1, WP_013388080.1